One subsystem of Corynebacterium-Pseudopelargi (paromita98/RECONSTRUCTION-OF-GENOME-SCALE-METABOLIC-MODEL), a genome-scale metabolic model of Corynebacterium pseudopelargi: 13 reactions and 1 gene.

reaction | equation | compartment | EC | gene rule | PMID
Adenosine:phosphate alpha-D-ribosyltransferase | Phosphate + Adenosine <-> Adenine + Ribose 1-phosphate | cytosol | 2.4.2.1 | - | -
Deoxyadenosine:orthophosphate ribosyltransferase | Phosphate + Deoxyadenosine <-> Adenine + deoxyribose-1-phosphate | cytosol | 2.4.2.1 | - | -
Deoxyguanosine:orthophosphate ribosyltransferase | Phosphate + Deoxyguanosine <-> Guanine + deoxyribose-1-phosphate | cytosol | 2.4.2.1 | - | -
GMP:diphosphate 5-phospho-alpha-D-ribosyltransferase | PRPP + Guanine -> PPi + H+ + GMP | cytosol | 2.4.2.7 | NZ_CP033898_1_1080890_1081426 | -
guanosine:phosphate alpha-D-ribosyltransferase | Phosphate + Guanosine <-> Ribose 1-phosphate + Guanine | cytosol | 2.4.2.1 | - | -
inosine:phosphate alpha-D-ribosyltransferase | Phosphate + Inosine <-> Ribose 1-phosphate + HYXN | cytosol | 2.4.2.1 | - | -
Deoxyinosine:orthophosphate ribosyltransferase | Phosphate + Deoxyinosine <-> HYXN + deoxyribose-1-phosphate | cytosol | 2.4.2.1 | - | -
deoxyuridine:orthophosphate 2-deoxy-D-ribosyltransferase | Phosphate + Deoxyuridine <-> Uracil + deoxyribose-1-phosphate | cytosol | 2.4.2.1 | - | -
purine-nucleoside:phosphate ribosyltransferase | Phosphate + Nebularine <-> Ribose 1-phosphate + Purine | cytosol | 2.4.2.1 | - | -
N-Ribosylnicotinamide:orthophosphate ribosyltransferase | Phosphate + N-Ribosylnicotinamide -> H+ + Ribose 1-phosphate + Nicotinamide | cytosol | 2.4.2.1 | - | -
Nicotinate D-ribonucleoside:orthophosphate ribosyltransferase | Phosphate + Nicotinate D-ribonucleoside -> H+ + Ribose 1-phosphate + Niacin | cytosol | 2.4.2.1 | - | -
Xanthosine:orthophosphate ribosyltransferase | Phosphate + Xanthosine -> Ribose 1-phosphate + XAN | cytosol | 2.4.2.1 | - | -
XMP:pyrophosphate phosphoribosyltransferase | PRPP + XAN -> PPi + H+ + XMP | cytosol | 2.4.2.8 | - | -

Subsystem: xanthine and xanthosine salvage